A KEGG organism pathway
Organism: Desulfobaculum bizertense (Prokaryotes > Bacteria > Thermodesulfobacteriota > Desulfobaculum)
The steps and any description are KEGG's general ones. This genome's genes are matched to them by orthology.

## Reaction sequence 1
1. L-Aspartate => Iminoaspartate. L-Aspartate + Oxygen <=> Iminoaspartate + Hydrogen peroxide (R00481, EC 1.4.3.16). Catalysed by L-aspartate oxidase: nadB (LWC08_04525).
2. Iminoaspartate => Quinolinate. Quinolinate + 2 H2O + Orthophosphate <=> Iminoaspartate + Glycerone phosphate (R04292, EC 2.5.1.72). Catalysed by quinolinate synthase: nadA (LWC08_04530).
3. Quinolinate => Nicotinate D-ribonucleotide. Nicotinate D-ribonucleotide + Diphosphate + CO2 <=> Quinolinate + 5-Phospho-alpha-D-ribose 1-diphosphate (R03348, EC 2.4.2.19). Catalysed by nicotinate-nucleotide pyrophosphorylase (carboxylating): nadC (LWC08_04535).
4. Nicotinate D-ribonucleotide <=> Deamino-NAD+. ATP + Nicotinate D-ribonucleotide <=> Diphosphate + Deamino-NAD+ (R03005, EC 2.7.7.18). Catalysed by nicotinate-nucleotide adenylyltransferase: nadD (LWC08_00575).
5. Deamino-NAD+ => NAD+. ATP + Deamino-NAD+ + L-Glutamine + H2O <=> AMP + Diphosphate + NAD+ + L-Glutamate (R00257, EC 6.3.5.1). Catalysed by NAD+ synthase (glutamine-hydrolysing): LWC08_05925.

## Further reactions
  Nicotinate D-ribonucleotide <=> Nicotinate. Nicotinate D-ribonucleotide + Diphosphate + ADP + Orthophosphate <=> Nicotinate + 5-Phospho-alpha-D-ribose 1-diphosphate + ATP + H2O + H+ (R01724, EC 6.3.4.21). Catalysed by nicotinate phosphoribosyltransferase: LWC08_14765.
  Nicotinate D-ribonucleotide => Nicotinate D-ribonucleoside. Nicotinate D-ribonucleotide + H2O <=> Nicotinate D-ribonucleoside + Orthophosphate (R03346, EC 3.1.3.5). Catalysed by 5'/3'-nucleotidase: surE (LWC08_13625).
  Nicotinate D-ribonucleoside <=> Nicotinate. Nicotinate D-ribonucleoside + Orthophosphate <=> Nicotinate + alpha-D-Ribose 1-phosphate + H+ (R02295, EC 2.4.2.1). Catalysed by purine-nucleoside phosphorylase: LWC08_06395.
  Deamino-NAD+ => Nicotinate D-ribonucleotide. Deamino-NAD+ + H2O <=> AMP + Nicotinate D-ribonucleotide (R03004, EC 3.6.1.9). Catalysed by nucleoside triphosphate diphosphatase: mazG (LWC08_12020).
  NAD+ => Nicotinamide D-ribonucleotide. NAD+ + H2O <=> AMP + Nicotinamide D-ribonucleotide (R00103, EC 3.6.1.9). Catalysed by nucleoside triphosphate diphosphatase: mazG.
  Nicotinamide D-ribonucleotide <=> NAD+. ATP + Nicotinamide D-ribonucleotide <=> Diphosphate + NAD+ (R00137, EC 2.7.7.18). Catalysed by nicotinate-nucleotide adenylyltransferase: nadD.
  NAD+ => NADP+. ATP + NAD+ <=> ADP + NADP+ (R00104, EC 2.7.1.23). Catalysed by NAD+ kinase: LWC08_05565.
  Nicotinamide D-ribonucleotide => Nicotinate D-ribonucleotide. Nicotinamide D-ribonucleotide + H2O <=> Nicotinate D-ribonucleotide + Ammonia (R02322, EC 3.5.1.42). Catalysed by nicotinamide-nucleotide amidase: LWC08_10875.
  Nicotinamide D-ribonucleotide => Nicotinamide-beta-riboside. Nicotinamide D-ribonucleotide + H2O <=> Nicotinamide-beta-riboside + Orthophosphate (R02323, EC 3.1.3.5). Catalysed by 5'/3'-nucleotidase: surE.
  Nicotinamide-beta-riboside <=> Nicotinamide. Nicotinamide-beta-riboside + Orthophosphate <=> Nicotinamide + alpha-D-Ribose 1-phosphate (R02294, EC 2.4.2.1). Catalysed by purine-nucleoside phosphorylase: LWC08_06395.

The pathway described above: Nicotinate and nicotinamide metabolism - Desulfobaculum bizertense
KEGG pathway pbiz00760
Class: Metabolism > Metabolism of cofactors and vitamins

## Modules complete in this genome
  NAD biosynthesis, aspartate => quinolinate => NAD (M00115)
